ROS detoxification in Acinetobacter pittii WC 136
Subsystem of AGORA2 Acinetobacter pittii WC 136, a genome-scale metabolic model of Acinetobacter pittii WC 136, version 2.01. It holds 3 reactions and 8 genes.

reaction | equation | compartment | EC | gene rule | PMID
Superoxide Dismutase | 2 H+ + 2 superoxide => Hydrogen peroxide + O2 | cytosol | 1.15.1.1 | Acinetobacter_pittii_WC_136__.RAST.CDS.2244 or Acinetobacter_pittii_WC_136__.RAST.CDS.1617 | -
hydrogen peroxide reductase (thioredoxin) | Hydrogen peroxide + Reduced thioredoxin => 2 H2O + Oxidized thioredoxin | cytosol | 1.11.1.7 | Acinetobacter_pittii_WC_136__.RAST.CDS.1780 or Acinetobacter_pittii_WC_136__.RAST.CDS.1243 | -
Hydrogen-Peroxide:Hydrogen-Peroxide Oxidoreductase Ec:1.11.1.6 | 2 Hydrogen peroxide => 2 H2O + O2 | cytosol | 1.11.1.6 | Acinetobacter_pittii_WC_136__.RAST.CDS.115 or Acinetobacter_pittii_WC_136__.RAST.CDS.1165 or Acinetobacter_pittii_WC_136__.RAST.CDS.667 or Acinetobacter_pittii_WC_136__.RAST.CDS.416 | -